One subsystem of Gut microbiome atlas model msp_1350, a genome-scale metabolic model of unclassified Prevotella (metagenomic species pangenome msp_1350): 15 reactions.
The model file names no subsystems; reactions are grouped by the subsystem or pathway that their identifiers have in BiGG, VMH, KEGG or MetaCyc, so a group may be only a fragment of its pathway.

- NADPH + NH3 + 2-Oxoglutarate + H+ → H2O + NADP + L-Glutamate in the cytosol. L-Glutamate:NADP+ oxidoreductase (deaminating) (EC 1.4.1.3, 1.4.1.4), no gene assigned.
- ATP + NH3 + L-Glutamate → ADP + Phosphate + L-Glutamine + H+ in the cytosol. L-Glutamate:ammonia ligase (ADP-forming) (EC 6.3.1.2), no gene assigned.
- NADPH + 2-Oxoglutarate + L-Glutamine + H+ → NADP + 2 L-Glutamate in the cytosol. L-Glutamate:NADP+ oxidoreductase (transaminating) (EC 1.4.1.13), no gene assigned.
- 2-Oxoglutarate + L-Aspartate ⇌ L-Glutamate + Oxaloacetate in the cytosol. L-Aspartate:2-oxoglutarate aminotransferase (EC 2.6.1.1), no gene assigned.
- 2-Oxoglutarate + GABA ⇌ L-Glutamate + 4-Oxobutanoate in the cytosol. 4-Aminobutanoate:2-oxoglutarate aminotransferase (EC 2.6.1.19), no gene assigned.
- H2O + L-Glutamine → NH3 + L-Glutamate in the cytosol. L-Glutamine amidohydrolase (EC 3.5.1.2, 3.5.1.38, 6.3.5.5), no gene assigned.
- H2O + ATP + L-Aspartate + L-Glutamine → PPi + AMP + L-Glutamate + L-Asparagine in the cytosol. L-aspartate:L-glutamine amido-ligase (AMP-forming) (EC 6.3.5.4), no gene assigned.
- H2O + L-Asparagine → NH3 + L-Aspartate in the cytosol. L-Asparagine amidohydrolase (EC 3.5.1.1, 3.5.1.38), no gene assigned.
- H2O + O2 + L-Aspartate → NH3 + H2O2 + Oxaloacetate in the cytosol. L-Aspartic acid:oxygen oxidoreductase (deaminating) (EC 1.4.3.2, 1.4.3.16), no gene assigned.
- ATP + NH3 + L-Aspartate → PPi + AMP + L-Asparagine in the cytosol. L-Aspartate:ammonia ligase (AMP-forming) (EC 6.3.1.1), no gene assigned.
- L-Aspartate → NH3 + Fumarate in the cytosol. L-Aspartate ammonia-lyase (EC 3.5.1.38, 4.3.1.1), no gene assigned.
- ATP + L-Aspartate + Citrulline ⇌ PPi + AMP + L-Argininosuccinate in the cytosol. L-Citrulline:L-aspartate ligase (AMP-forming) (EC 6.3.4.5), no gene assigned.
- L-Argininosuccinate → L-Arginine + Fumarate in the cytosol. N-(L-Argininosuccinate) arginie-lyase (EC 4.3.2.1), no gene assigned.
- L-Glutamine + D-fructose-6-phosphate → L-Glutamate + D-Glucosamine phosphate in the cytosol. L-Glutamine:D-fructose-6-phosphate aminotransferase (hexose (EC 2.6.1.16), no gene assigned.
- NADH + NH3 + Pyruvate + H+ → H2O + NAD + L-Alanine in the cytosol. L-Alanine:NAD+ oxidoreductase (deaminating) (EC 1.4.1.1), no gene assigned.

Subsystem: Alanine, aspartate and glutamate metabolism